L-homocysteine biosynthesis in Paenibacillus riograndensis

Class: Amino-acid biosynthesis. Proteins placed by automatic annotation (unreviewed entries).

Sub-pathway: L-homocysteine from S-adenosyl-L-homocysteine
Step 1 of 1: adenosylhomocysteinase (EC 3.13.2.1). Genes: ahcY (AMQ84_17260, A0A132TWN4)
  S-adenosyl-L-homocysteine + H2O = L-homocysteine + adenosine [RHEA:21708]
